CDP-diacylglycerol degradation in Pseudomonas batumici

Class: Phospholipid metabolism. Proteins placed by automatic annotation (unreviewed entries).

Sub-pathway: phosphatidate from CDP-diacylglycerol
Step 1 of 1: CDP-diacylglycerol diphosphatase (EC 3.6.1.26). Genes: UCMB321_2055 (A0A0C2IBC6)
  a CDP-1,2-diacyl-sn-glycerol + H2O = a 1,2-diacyl-sn-glycero-3-phosphate + CMP + 2 H(+) [RHEA:15221]
